Pyruvate metabolism - Borrelia puertoricensis
KEGG pathway bpur00620
Organism: Borrelia puertoricensis (Prokaryotes > Bacteria > Spirochaetota > Borrelia)
Derived from the reference map by orthology, which does not show that the pathway is active here.
Class: Metabolism > Carbohydrate metabolism

[Phosphate acetyltransferase-acetate kinase pathway, acetyl-CoA => acetate (module M00579, complete in this genome)]
Step 1: Acetyl-CoA <=> Acetyl phosphate. Acetyl-CoA + Orthophosphate <=> CoA + Acetyl phosphate (R00230, EC 2.3.1.8). Catalysed by phosphate acetyltransferase: pta (bpuSUM_000591).
Step 2: Acetyl phosphate <=> Acetate. ATP + Acetate <=> ADP + Acetyl phosphate (R00315, EC 2.7.2.1). Catalysed by acetate kinase: bpuSUM_000628.

[Further reactions]
- Phosphoenolpyruvate => Pyruvate. ATP + Pyruvate <=> ADP + Phosphoenolpyruvate (R00200, EC 2.7.1.40). Catalysed by pyruvate kinase: pyk (bpuSUM_000344).
- Acetyl phosphate => Acetate. Acetyl phosphate + H2O <=> Acetate + Orthophosphate (R00317, EC 3.6.1.7). Catalysed by acylphosphatase: bpuSUM_001831.
- Acetyl-CoA => Acetoacetyl-CoA. 2 Acetyl-CoA <=> CoA + Acetoacetyl-CoA (R00238, EC 2.3.1.9). Catalysed by acetyl-CoA C-acetyltransferase: bpuSUM_000109.
- Phosphoenolpyruvate => Pyruvate. Nucleoside triphosphate + Pyruvate <=> NDP + Phosphoenolpyruvate (R02320, EC 2.7.1.40). Catalysed by pyruvate kinase: pyk.
- (S)-Lactate <=> Pyruvate. (S)-Lactate + NAD+ <=> Pyruvate + NADH + H+ (R00703, EC 1.1.1.27). Catalysed by L-lactate dehydrogenase: bpuSUM_000087.

[Modules complete in this genome]
- Phosphate acetyltransferase-acetate kinase pathway, acetyl-CoA => acetate (M00579)
